Nitrogen metabolism in Prevotella vespertina
Subsystem of 2608404.3 (emmamglass/ProbioticsAndWomensHealth), a genome-scale metabolic model of Prevotella vespertina. It holds 4 reactions and 10 genes.
The model file names no subsystems; reactions are grouped by the subsystem or pathway that their identifiers have in BiGG, VMH, KEGG or MetaCyc, so a group may be only a fragment of its pathway.
Identifiers like pdn:HMPREF9137_1361 are KEGG genes, often of other species, which seem to stand in for this genome's matching genes.

1. ATP:carbamate phosphotransferase (rxn01016_c), EC 2.7.2.2
   Carbamate + ATP <=> ADP + Carbamoylphosphate  (cytosol)
   Genes: haxi:HAALTHF_04080n or pdn:HMPREF9137_1361 or pfus:ADJ77_02255

2. ammonia:ferricytochrome-c oxidoreductase (rxn03978_c), EC 1.7.2.2
   6 Cytochrome c3+ + 2 H2O + NH3 <=> Nitrite + 6 Cytochrome c2+ + 7 H+  (cytosol)
   Genes: dak:DaAHT2_0048 or pdn:HMPREF9137_1264 or yfr:AW19_1623 or pfus:ADJ77_02680

3. reduced ferredoxin:dinitrogen oxidoreductase (ATP-hydrolysing) (rxn06874_c), EC 1.18.6.1
   N2 + 8 Reducedferredoxin + 16 H2O + 16 ATP <=> 8 Oxidizedferredoxin + H2 + 16 ADP + 16 Phosphate + 2 NH3 + 6 H+  (cytosol)
   Genes: cki:Calkr_1798

4. Hydroxylamine Reductase (Nadh) (rxn27936_c), EC 1.7.1.10, 1.7.99.1
   Hydroxylamine + NADH + 2 H+ => H2O + NAD + NH3  (cytosol)
   Genes: pje:CRM71_10145 or mew:MSWAN_2151